# DNA damage response > base excision repair (BER)

Organism: Oryza alta
Source: MapMan bin assignment (PLAZA 5.0)

DNA damage response > base excision repair (BER) > formamidopyrimidine-DNA glycosylase (FPG1) (7):
GWHGAZTO039796, GWHGAZTO047794, GWHGAZTO094379, GWHGAZTO039795, GWHGAZTO088558, GWHGAZTO094378, GWHGAZTO089188

DNA damage response > base excision repair (BER) > apurinic/apyrimidinic (AP) endonuclease activities (8):
GWHGAZTO005525, GWHGAZTO005527, GWHGAZTO013964, GWHGAZTO052476, GWHGAZTO057853, GWHGAZTO057854, GWHGAZTO066301, GWHGAZTO098869

DNA damage response > base excision repair (BER) > bifunctional glycosylase-lyase and endonuclease (NTH) (2):
- GWHGAZTO063352
- GWHGAZTO011260

DNA damage response > base excision repair (BER) > oxoguanine DNA glycosylase (OGG1) (2):
- GWHGAZTO018986
- GWHGAZTO070614

DNA damage response > base excision repair (BER) > methyladenine-DNA glycosylase (MAG) (2):
- GWHGAZTO021048
- GWHGAZTO072661

DNA damage response > base excision repair (BER) > bifunctional DNA glycosylase/lyase (ROS1) (5):
- GWHGAZTO082804
- GWHGAZTO053884
- GWHGAZTO040604
- GWHGAZTO033795
- GWHGAZTO035104

DNA damage response > base excision repair (BER) > DNA ligase (LIG1) (2):
GWHGAZTO061466, GWHGAZTO009140

DNA damage response > base excision repair (BER) > DNA phosphatase (ZDP) (2):
- GWHGAZTO004931
- GWHGAZTO057257

DNA damage response > base excision repair (BER) > DNA repair protein (XRCC1) (2):
GWHGAZTO085776, GWHGAZTO036890

DNA damage response > base excision repair (BER) > flap structure-specific endonuclease (FEN1) (5):
GWHGAZTO077359, GWHGAZTO084887, GWHGAZTO077358, GWHGAZTO035946, GWHGAZTO027477

DNA damage response > base excision repair (BER) > uracil repair DNA glycosylase (UNG) (2):
- GWHGAZTO032070
- GWHGAZTO046053

Identifier: 14.5
Parent bin: DNA damage response
Child terms with annotated genes: DNA damage response > base excision repair (BER) > formamidopyrimidine-DNA glycosylase (FPG1) (7); DNA damage response > base excision repair (BER) > apurinic/apyrimidinic (AP) endonuclease activities (8); DNA damage response > base excision repair (BER) > bifunctional glycosylase-lyase and endonuclease (NTH) (2); DNA damage response > base excision repair (BER) > oxoguanine DNA glycosylase (OGG1) (2); DNA damage response > base excision repair (BER) > methyladenine-DNA glycosylase (MAG) (2); DNA damage response > base excision repair (BER) > bifunctional DNA glycosylase/lyase (ROS1) (5); DNA damage response > base excision repair (BER) > DNA ligase (LIG1) (2); DNA damage response > base excision repair (BER) > DNA phosphatase (ZDP) (2); DNA damage response > base excision repair (BER) > DNA repair protein (XRCC1) (2); DNA damage response > base excision repair (BER) > flap structure-specific endonuclease (FEN1) (5); DNA damage response > base excision repair (BER) > uracil repair DNA glycosylase (UNG) (2)
